Betaine biosynthesis via choline pathway in Paracoccus isoporae

Class: Amine and polyamine biosynthesis. Proteins placed by automatic annotation (unreviewed entries).

Other members. Genes: betI (SAMN05421538_108145, A0A1G7EAG6)
